Gut microbiome atlas model msp_0616: Glycerophospholipid metabolism
Organism: Prevotella buccae (metagenomic species pangenome msp_0616)
13 reactions.
The model file names no subsystems; reactions are grouped by the subsystem or pathway that their identifiers have in BiGG, VMH, KEGG or MetaCyc, so a group may be only a fragment of its pathway.

1. sn-Glycero-3-phosphocholine glycerophosphohydrolase (rxn00758), EC 3.1.4.2, 3.1.4.46
   H2O + Glycerophosphocholine => Glycerol-3-phosphate + Choline  (cytosol)

2. sn-Glycerol-3-phosphate:(acceptor) 2-oxidoreductase (rxn00616), EC 1.1.99.5
   FAD + Glycerol-3-phosphate <=> Glycerone-phosphate + FADH2  (cytosol)

3. sn-Glycerol-3-phosphate:NAD+ 2-oxidoreductase (rxn00611), EC 1.1.1.8, 1.1.1.94, 1.1.1.261
   NADH + H+ + Glycerone-phosphate => NAD + Glycerol-3-phosphate  (cytosol)

4. CDPdiacylglycerol:sn-glycerol-3-phosphate 3-phosphatidyltransferase (rxn06045), EC 2.7.8.5
   Glycerol-3-phosphate + CDP-diacylglycerol => CMP + Phosphatidylglycerophosphate  (cytosol)

5. Phosphatidylglycerophosphate phosphohydrolase (rxn06080), EC 3.1.3.27
   H2O + Phosphatidylglycerophosphate => Phosphate + H+ + Phosphatidylglycerol  (cytosol)

6. rxn06081, EC 2.7.8.-
   CDP-diacylglycerol + Phosphatidylglycerol => CMP + Cardiolipin  (cytosol)

7. cardiolipin synthase (rxn07267), EC 2.7.8.-
   2 Phosphatidylglycerol <=> Glycerol + Cardiolipin  (cytosol)

8. sn-Glycero-3-phosphoethanolamine glycerophosphohydrolase (rxn01073), EC 3.1.4.2, 3.1.4.46
   H2O + Glycerophosphoethanolamine => Glycerol-3-phosphate + Aminoethanol  (cytosol)

9. CTP:phosphatidate cytidyltransferase (rxn06043), EC 2.7.7.41
   CTP + 1,2-diacyl-sn-glycerol 3-phosphate <=> PPi + CDP-diacylglycerol  (cytosol)

10. Phsophatidyl-L-serine carboxy-lyase (rxn06090), EC 4.1.1.65
   H+ + ps_BS => CO2 + Phosphatidylethanolamine  (cytosol)

11. S-Adenosyl-L-methionine:phosphatidylethanolamine N-methyltransferase (rxn06091), EC 2.1.1.17
   S-Adenosyl-L-methionine + Phosphatidylethanolamine => S-Adenosyl-homocysteine + H+ + Phosphatidyl-N-methylethanolamine  (cytosol)

12. S-Adenosyl-L-methionine:phosphatidyl-N-methylethanolamine (rxn05970), EC 2.1.1.71
   S-Adenosyl-homocysteine + H+ + Lecithin => S-Adenosyl-L-methionine + Phosphatidyl-N-dimethylethanolamine  (cytosol)

13. S-Adenosyl-L-methionine:phosphatidyl-N-methylethanolamine (rxn06376), EC 2.1.1.71
   S-Adenosyl-L-methionine + Phosphatidyl-N-methylethanolamine <=> S-Adenosyl-homocysteine + Phosphatidyl-N-dimethylethanolamine  (cytosol)